MapMan bin: RNA biosynthesis > RNA polymerase II-dependent transcription > transcription co-activation > SAGA complex > HAT histone acetyltransferase module
Species: Elaeis guineensis
Database: MapMan bin assignment (PLAZA 5.0)
Identifier: 15.3.4.3.1
Parent bin: RNA biosynthesis > RNA polymerase II-dependent transcription > transcription co-activation > SAGA complex
Child terms with annotated genes: RNA biosynthesis > RNA polymerase II-dependent transcription > transcription co-activation > SAGA complex > HAT histone acetyltransferase module > component GCN5/ADA4 (1); RNA biosynthesis > RNA polymerase II-dependent transcription > transcription co-activation > SAGA complex > HAT histone acetyltransferase module > component ADA2 (3); RNA biosynthesis > RNA polymerase II-dependent transcription > transcription co-activation > SAGA complex > HAT histone acetyltransferase module > component ADA3 (4); RNA biosynthesis > RNA polymerase II-dependent transcription > transcription co-activation > SAGA complex > HAT histone acetyltransferase module > component SGF29 (1)

RNA biosynthesis > RNA polymerase II-dependent transcription > transcription co-activation > SAGA complex > HAT histone acetyltransferase module > component GCN5/ADA4 (1):
p5.00_sc00074_p0032

RNA biosynthesis > RNA polymerase II-dependent transcription > transcription co-activation > SAGA complex > HAT histone acetyltransferase module > component ADA2 (3):
p5.00_sc00238_p0007, p5.00_sc00267_p0008, p5.00_sc00267_p0009

RNA biosynthesis > RNA polymerase II-dependent transcription > transcription co-activation > SAGA complex > HAT histone acetyltransferase module > component ADA3 (4):
p5.00_sc00012_p0056, p5.00_sc00033_p0047, p5.00_sc00121_p0014, p5.00_sc00389_p0003

RNA biosynthesis > RNA polymerase II-dependent transcription > transcription co-activation > SAGA complex > HAT histone acetyltransferase module > component SGF29 (1):
- p5.00_sc00371_p0006
